A KEGG organism pathway
Organism: Campylobacter coli RM1875 (Prokaryotes > Bacteria > Campylobacterota > Campylobacter)
The steps and any description are KEGG's general ones. This genome's genes are matched to them by orthology.

[Reactions]
* L-Tyrosine <=> 3-(4-Hydroxyphenyl)pyruvate. L-Tyrosine + 2-Oxoglutarate <=> 3-(4-Hydroxyphenyl)pyruvate + L-Glutamate (R00734, EC 2.6.1.1, 2.6.1.9). Catalysed by aspartate aminotransferase: YSQ_05595; histidinol-phosphate aminotransferase: YSQ_08305.
* Prephenate => 3-(4-Hydroxyphenyl)pyruvate. Prephenate + NAD+ <=> 3-(4-Hydroxyphenyl)pyruvate + CO2 + NADH + H+ (R01728, EC 1.3.1.12). Catalysed by prephenate dehydrogenase: YSQ_09250.

Name of this pathway: Novobiocin biosynthesis - Campylobacter coli RM1875
KEGG pathway ccf00401
Class: Metabolism > Biosynthesis of other secondary metabolites
